Tyrosine metabolism in Winogradskyella psychrotolerans RS 3
Subsystem of EMBL GEMs Winogradskyella psychrotolerans RS 3, a genome-scale metabolic model of Winogradskyella psychrotolerans RS 3. It holds 5 reactions and 4 genes.
The model file names no subsystems; reactions are grouped by the subsystem or pathway that their identifiers have in BiGG, VMH, KEGG or MetaCyc, so a group may be only a fragment of its pathway.

reaction | equation | compartment | EC | gene rule | PMID
34HPPOR: 4 Hydroxyphenylpyruvateoxygen oxidoreductase | 3-(4-Hydroxyphenyl)pyruvate + O2 → CO2 + Homogentisate | cytosol | 1.13.11.27 | WP_020895669.1 | -
HGNTOR: Homogentisateoxygen 1 2 oxidoreductase  decyclizing | O2 + Homogentisate → H+ + 4 Maleylacetoacetate | cytosol | 1.13.11.5 | - | -
MACACI: Maleylacetoacetate isomerase | 4 Maleylacetoacetate → 4 Fumarylacetoacetate | cytosol | 5.2.1.2 | - | -
FUMAC: Fumarylacetoacetase | H2O + 4 Fumarylacetoacetate → Acetoacetate + Fumarate + H+ | cytosol | 3.7.1.2 | WP_020895966.1 | -
HHDDI: 2-hydroxyhepta-2,4-diene-1,7-dioate isomerase | 2-Hydroxyhepta-2-4-dienedioate ⇌ 2-Oxohept-3-ene-1,7-dioate | cytosol | - | WP_020896719.1 or WP_020896925.1 | -

Genes: WP_020895669.1, WP_020895966.1, WP_020896719.1, WP_020896925.1